Base excision repair - Christiangramia fulva
KEGG pathway grs03410
Organism: Christiangramia fulva (Prokaryotes > Bacteria > Bacteroidota > Christiangramia)
Derived from the reference map by orthology, which does not show that the pathway is active here.
Class: Genetic Information Processing > Replication and repair

Base excision repair (BER) is the predominant DNA damage repair pathway for the processing of small base lesions, derived from oxidation and alkylation damages. BER is normally defined as DNA repair initiated by lesion-specific DNA glycosylases and completed by either of the two sub-pathways: short-patch BER where only one nucleotide is replaced and long-patch BER where 2-13 nucleotides are replaced. Each sub-pathway of BER relies on the formation of protein complexes that assemble at the site of the DNA lesion and facilitate repair in a coordinated fashion. This process of complex formation appears to provide an increase in specificity and efficiency to the BER pathway, thereby facilitating the maintenance of genome integrity by preventing the accumulation of highly toxic repair intermediates.

Genes
- C7S20_13420: endonuclease III [K10773; EC 3.2.2.-, 4.2.99.18]
- C7S20_14540: uracil-DNA glycosylase [K03648; EC 3.2.2.27]
- mutY (C7S20_04085): A/G-specific adenine glycosylase [K03575; EC 3.2.2.31]
- C7S20_16735: hypothetical protein [K03575; EC 3.2.2.31]
- C7S20_07615: formamidopyrimidine-DNA glycosylase [K10563; EC 3.2.2.23, 4.2.99.18]
- C7S20_06985: DNA-3-methyladenine glycosylase I [K01246; EC 3.2.2.20]
- xth (C7S20_04275): exodeoxyribonuclease III [K01142; EC 3.1.11.2]
- C7S20_08225: DNA polymerase I [K02335; EC 2.7.7.7]
- recJ (C7S20_05285): single-stranded-DNA-specific exonuclease RecJ [K07462; EC 3.1.-.-]
- C7S20_00545: DNA ligase (NAD(+)) LigA [K01972; EC 6.5.1.2]
